Clusters of the STRING functional association network
Organism: Oryza meridionalis

Synthesis of PE, and AdoMet dependent proline di-methyltransferase: A0A0E0C4A0, A0A0E0C6I8, A0A0E0C720, A0A0E0C775, A0A0E0C795, A0A0E0CGF0, A0A0E0CI84, A0A0E0DUF6, A0A0E0EIA1, A0A0E0EJ85, A0A0E0F910
Choline-phosphate cytidylyltransferase activity, and Phosphatase PHOSPHO-type: A0A0E0C4A0, A0A0E0C6I8, A0A0E0C720, A0A0E0CGF0, A0A0E0CI84, A0A0E0EIA1
Ethanolamine-phosphate cytidylyltransferase, and Choline kinase activity: A0A0E0C775, A0A0E0C795, A0A0E0DUF6, A0A0E0EJ85, A0A0E0F910
Sphingolipid metabolism, and YegS/DAGK, C-terminal domain: A0A0E0BYV4, A0A0E0C4V5, A0A0E0C5J5, A0A0E0C7G8, A0A0E0C8J6, A0A0E0CAC4, A0A0E0CJM5, A0A0E0CMH5, A0A0E0CN40, A0A0E0CNY6, A0A0E0CPA4, A0A0E0CQY9, A0A0E0CT36, A0A0E0CUG2, A0A0E0CYF1, A0A0E0D4Z5, A0A0E0D5F2, A0A0E0D5M5, A0A0E0D7P7, A0A0E0D8I4, A0A0E0DE80, A0A0E0DEV4, A0A0E0DH58, A0A0E0DKZ0, A0A0E0DSB1, A0A0E0DSB2, A0A0E0DZC7, A0A0E0E0D8, A0A0E0EB35, A0A0E0EEQ4, A0A0E0EHY1, A0A0E0ENM1, A0A0E0ERL5, MED20, A0A0E0EWX7, A0A0E0EY87, A0A0E0EZE9, A0A0E0EZX0
Sphingolipid metabolism, and YegS/DAGK, C-terminal domain: A0A0E0C4V5, A0A0E0C5J5, A0A0E0C7G8, A0A0E0C8J6, A0A0E0CAC4, A0A0E0CMH5, A0A0E0CN40, A0A0E0CNY6, A0A0E0CPA4, A0A0E0CQY9, A0A0E0CUG2, A0A0E0CYF1, A0A0E0D4Z5, A0A0E0D5F2, A0A0E0D7P7, A0A0E0D8I4, A0A0E0DE80, A0A0E0DEV4, A0A0E0DH58, A0A0E0DKZ0, A0A0E0DSB1, A0A0E0DSB2, A0A0E0DZC7, A0A0E0E0D8, A0A0E0EB35, A0A0E0EEQ4, A0A0E0EHY1, A0A0E0ENM1, A0A0E0ERL5, MED20, A0A0E0EY87, A0A0E0EZX0
Sphingolipid metabolism: A0A0E0C4V5, A0A0E0C7G8, A0A0E0C8J6, A0A0E0CAC4, A0A0E0CMH5, A0A0E0CN40, A0A0E0CNY6, A0A0E0CPA4, A0A0E0CQY9, A0A0E0CUG2, A0A0E0CYF1, A0A0E0D4Z5, A0A0E0D5F2, A0A0E0D8I4, A0A0E0DE80, A0A0E0DEV4, A0A0E0DH58, A0A0E0DSB1, A0A0E0DSB2, A0A0E0DZC7, A0A0E0E0D8, A0A0E0EB35, A0A0E0EEQ4, A0A0E0EHY1, A0A0E0ENM1, A0A0E0ERL5, A0A0E0EY87
Sphingolipid metabolism: A0A0E0C4V5, A0A0E0C7G8, A0A0E0C8J6, A0A0E0CMH5, A0A0E0CN40, A0A0E0CNY6, A0A0E0CPA4, A0A0E0CQY9, A0A0E0CUG2, A0A0E0CYF1, A0A0E0D4Z5, A0A0E0D5F2, A0A0E0D8I4, A0A0E0DH58, A0A0E0DZC7, A0A0E0E0D8, A0A0E0EB35, A0A0E0EEQ4, A0A0E0ENM1, A0A0E0ERL5, A0A0E0EY87
Sphingolipid metabolism: A0A0E0C4V5, A0A0E0C8J6, A0A0E0CMH5, A0A0E0CN40, A0A0E0CNY6, A0A0E0CPA4, A0A0E0CUG2, A0A0E0CYF1, A0A0E0D4Z5, A0A0E0D5F2, A0A0E0D8I4, A0A0E0DH58, A0A0E0DZC7, A0A0E0EEQ4, A0A0E0ENM1, A0A0E0ERL5
Ceramide metabolic process, and Sphingomyelin synthase-like: A0A0E0C4V5, A0A0E0CMH5, A0A0E0CN40, A0A0E0CNY6, A0A0E0CPA4, A0A0E0CYF1, A0A0E0D4Z5, A0A0E0D5F2, A0A0E0D8I4, A0A0E0EEQ4
Ceramide metabolic process: A0A0E0C4V5, A0A0E0CMH5, A0A0E0CNY6, A0A0E0CPA4, A0A0E0D4Z5
Fungal lipase-like domain: A0A0E0C0T9, A0A0E0C5D5, A0A0E0C5E5, A0A0E0CBM8, A0A0E0CBM9, A0A0E0CCQ5, A0A0E0CRY0, A0A0E0D0J7, A0A0E0DM69, A0A0E0DQR9, A0A0E0DYQ8, A0A0E0EFX0, A0A0E0F4X7, A0A0E0F4X8, A0A0E0F889, A0A0E0FEE2, A0A0E0FEE4
Phospholipase A1 activity, and Triacylglycerol lipase OBL1-like: A0A0E0C5D5, A0A0E0C5E5, A0A0E0CBM9, A0A0E0CRY0, A0A0E0DM69, A0A0E0DQR9, A0A0E0DYQ8, A0A0E0F4X7, A0A0E0F4X8, A0A0E0FEE2, A0A0E0FEE4
Mixed, incl. Phospholipase A1-II, and Triacylglycerol lipase OBL1-like: A0A0E0C5D5, A0A0E0C5E5, A0A0E0CBM9, A0A0E0DM69, A0A0E0DQR9, A0A0E0FEE4
Triacylglycerol lipase OBL1-like, and Phosphatidylserine 1-acylhydrolase activity: A0A0E0CRY0, A0A0E0DYQ8, A0A0E0F4X7, A0A0E0F4X8, A0A0E0FEE2
Mixed, incl. Divergent subfamily of APPLE domains, and Gnk2-homologous domain: A0A0E0C1D3, A0A0E0E2H7, A0A0E0EBB3, A0A0E0EBB4, A0A0E0EWS6
Gamma-tubulin complex, and Pentatricopeptide repeat-containing protein At4g14850-like, plant: A0A0E0C262, A0A0E0C2W6, A0A0E0C3D6, A0A0E0C7M0, A0A0E0CK86, A0A0E0CLA6, A0A0E0CPM2, A0A0E0CR14, A0A0E0CTH3, A0A0E0CVF7, A0A0E0CXT4, A0A0E0D0J2, A0A0E0D159, A0A0E0D1T7, A0A0E0D2I9, A0A0E0D2L7, A0A0E0D6N3, A0A0E0D7E7, A0A0E0D8X9, A0A0E0DA13, A0A0E0DF94, A0A0E0DFR5, A0A0E0DHA3, A0A0E0DK47, A0A0E0DM78, A0A0E0DMB0, A0A0E0DPP9, A0A0E0DPR3, A0A0E0DQP0, A0A0E0DQP5, A0A0E0DYW2, A0A0E0E3J4, A0A0E0E9J5, A0A0E0EDK6, A0A0E0EIB0, A0A0E0EQ11, A0A0E0ESS4, A0A0E0ET42, A0A0E0EXG8, A0A0E0F0W8, A0A0E0F1Q1, A0A0E0F2R8, A0A0E0F5H7, A0A0E0F5S2, A0A0E0F674, A0A0E0FDZ0, A0A0E0FDZ1
Gamma-tubulin complex, and Pentatricopeptide repeat-containing protein At4g14850-like, plant: A0A0E0C262, A0A0E0C3D6, A0A0E0CK86, A0A0E0CLA6, A0A0E0CPM2, A0A0E0CR14, A0A0E0CTH3, A0A0E0D0J2, A0A0E0D159, A0A0E0D1T7, A0A0E0D2I9, A0A0E0D2L7, A0A0E0D6N3, A0A0E0D7E7, A0A0E0D8X9, A0A0E0DA13, A0A0E0DF94, A0A0E0DFR5, A0A0E0DHA3, A0A0E0DK47, A0A0E0DM78, A0A0E0DMB0, A0A0E0DPP9, A0A0E0DPR3, A0A0E0DQP0, A0A0E0DQP5, A0A0E0DYW2, A0A0E0EDK6, A0A0E0EIB0, A0A0E0EQ11, A0A0E0ESS4, A0A0E0ET42, A0A0E0EXG8, A0A0E0F0W8, A0A0E0F1Q1, A0A0E0F2R8, A0A0E0F5H7, A0A0E0F5S2, A0A0E0F674, A0A0E0FDZ0, A0A0E0FDZ1
Gamma-tubulin complex, and Pentatricopeptide repeat domain: A0A0E0C262, A0A0E0CK86, A0A0E0CLA6, A0A0E0CTH3, A0A0E0D0J2, A0A0E0D159, A0A0E0D1T7, A0A0E0D2I9, A0A0E0D2L7, A0A0E0D6N3, A0A0E0D7E7, A0A0E0D8X9, A0A0E0DFR5, A0A0E0DHA3, A0A0E0DM78, A0A0E0DMB0, A0A0E0DPR3, A0A0E0DQP0, A0A0E0DYW2, A0A0E0EDK6, A0A0E0EIB0, A0A0E0EQ11, A0A0E0ESS4, A0A0E0ET42, A0A0E0EXG8, A0A0E0F0W8, A0A0E0F1Q1, A0A0E0F5S2, A0A0E0F674, A0A0E0FDZ0, A0A0E0FDZ1
Mixed, incl. Gamma-tubulin complex, and Mitochondrial mRNA modification: A0A0E0C262, A0A0E0CLA6, A0A0E0CTH3, A0A0E0D0J2, A0A0E0D1T7, A0A0E0D2I9, A0A0E0D2L7, A0A0E0D7E7, A0A0E0D8X9, A0A0E0DFR5, A0A0E0DHA3, A0A0E0DM78, A0A0E0DMB0, A0A0E0DQP0, A0A0E0DYW2, A0A0E0EDK6, A0A0E0EIB0, A0A0E0EQ11, A0A0E0ESS4, A0A0E0ET42, A0A0E0EXG8, A0A0E0F0W8, A0A0E0F1Q1, A0A0E0F674, A0A0E0FDZ0, A0A0E0FDZ1
Gamma-tubulin complex, and Positive regulation of cytokinesis: A0A0E0CLA6, A0A0E0D0J2, A0A0E0D1T7, A0A0E0D2I9, A0A0E0D2L7, A0A0E0D8X9, A0A0E0DFR5, A0A0E0DHA3, A0A0E0DM78, A0A0E0DMB0, A0A0E0DQP0, A0A0E0EDK6, A0A0E0EIB0, A0A0E0EQ11, A0A0E0ESS4, A0A0E0ET42, A0A0E0EXG8, A0A0E0F674, A0A0E0FDZ0, A0A0E0FDZ1
Gamma-tubulin complex, and Positive regulation of cytokinesis: A0A0E0CLA6, A0A0E0D1T7, A0A0E0D2I9, A0A0E0D8X9, A0A0E0DFR5, A0A0E0DHA3, A0A0E0DM78, A0A0E0DMB0, A0A0E0EIB0, A0A0E0EQ11, A0A0E0ESS4, A0A0E0EXG8, A0A0E0F674, A0A0E0FDZ0, A0A0E0FDZ1
Equatorial microtubule organizing center: A0A0E0CLA6, A0A0E0DFR5, A0A0E0DHA3, A0A0E0DM78, A0A0E0DMB0, A0A0E0EQ11, A0A0E0ESS4, A0A0E0F674, A0A0E0FDZ0, A0A0E0FDZ1
Gamma-tubulin complex: A0A0E0DM78, A0A0E0DMB0, A0A0E0ESS4, A0A0E0F674, A0A0E0FDZ0
DYW domain, and Pentatricopeptide repeat-containing protein At4g14850-like, plant: A0A0E0CPM2, A0A0E0DF94, A0A0E0DPP9, A0A0E0DQP5, A0A0E0F2R8, A0A0E0F5H7
Photorespiration, and C-5 methylation of cytosine: A0A0E0CFR8, A0A0E0CTY4, A0A0E0CXE8, A0A0E0DKR3, A0A0E0DM19, A0A0E0DNH4, A0A0E0DZ03, A0A0E0E872, A0A0E0EV60, A0A0E0FB74, A0A0E0FBF7, A0A0E0FBG0, A0A0E0FBG1, rbcL
Photorespiration: A0A0E0CFR8, A0A0E0DZ03, A0A0E0FB74, A0A0E0FBF7, A0A0E0FBG0, A0A0E0FBG1, rbcL
C-5 methylation of cytosine, and methyl-CpNpG binding: A0A0E0CTY4, A0A0E0CXE8, A0A0E0DKR3, A0A0E0DM19, A0A0E0DNH4, A0A0E0E872, A0A0E0EV60
Mixed, incl. Chk1/Chk2(Cds1) mediated inactivation of Cyclin B:Cdk1 complex, and Phosphatidylethanolamine-binding, conserved site: A0A0E0BVZ5, A0A0E0BW42, A0A0E0BYS6, A0A0E0C4C7, A0A0E0C7Q1, A0A0E0CDK7, A0A0E0CRE1, A0A0E0CT21, A0A0E0CYX2, A0A0E0D4B1, A0A0E0D5A4, A0A0E0D744, A0A0E0DC99, A0A0E0DIH8, A0A0E0DJ84, A0A0E0DKX1, A0A0E0DV02, A0A0E0E633, A0A0E0E8J1, A0A0E0EMD3, A0A0E0ER85, A0A0E0EX79, A0A0E0F7H1
Mostly uncharacterized, incl. Pentatricopeptide repeat-containing protein PPR5-like, and Root meristem growth: A0A0E0BWZ6, A0A0E0C080, A0A0E0C0U9, A0A0E0C7N9, A0A0E0CBA2, A0A0E0CKM7, A0A0E0DEJ2, A0A0E0DKX3, A0A0E0DM72, A0A0E0DRB5, A0A0E0DUF4, A0A0E0EPA6
Mixed, incl. Pentatricopeptide repeat-containing protein PPR5-like, and Root meristem growth: A0A0E0C0U9, A0A0E0C7N9, A0A0E0CKM7, A0A0E0DEJ2, A0A0E0DKX3, A0A0E0DRB5
Mixed, incl. Chk1/Chk2(Cds1) mediated inactivation of Cyclin B:Cdk1 complex, and Cofactor assembly of complex C subunit B, CCB2/CCB4: A0A0E0C7Q1, A0A0E0CDK7, A0A0E0CRE1, A0A0E0CT21, A0A0E0CYX2, A0A0E0D5A4, A0A0E0D744, A0A0E0DJ84, A0A0E0E633, A0A0E0EMD3, A0A0E0ER85, A0A0E0F7H1
Mixed, incl. Primary meristem tissue development, and Ethylene-responsive protein kinase Le-CTR1: A0A0E0CRE1, A0A0E0CT21, A0A0E0D5A4, A0A0E0D744, A0A0E0ER85
Mixed, incl. Mitochondrial glycoprotein, and Pentacotripeptide-repeat region of PRORP: A0A0E0BWZ9, A0A0E0C0Y0, A0A0E0DBJ3, A0A0E0DDI2, A0A0E0EFM2
Mixed, incl. Primary amine oxidase activity, and Cytidine to uridine editing: A0A0E0C9I7, A0A0E0CD75, A0A0E0D3U7, A0A0E0DP55, A0A0E0DX13, A0A0E0E5X2, A0A0E0EDT6, A0A0E0ES59
Mixed, incl. Cytochrome b561/ferric reductase transmembrane, and Mitochondrial ribosome: A0A0E0C110, A0A0E0C2T5, A0A0E0C4K8, A0A0E0C5R5, A0A0E0C642, A0A0E0C8X4, A0A0E0CBJ3, A0A0E0CEC8, A0A0E0CG69, A0A0E0CJ98, A0A0E0CVS6, A0A0E0CWK5, A0A0E0CYR0, A0A0E0CYZ8, A0A0E0D4W3, A0A0E0D6C4, A0A0E0D9N3, A0A0E0DA61, A0A0E0DCF0, A0A0E0DCF3, A0A0E0DEB5, A0A0E0DF52, A0A0E0DFN9, A0A0E0DKK1, A0A0E0DL45, A0A0E0DLF2, A0A0E0DLX5, A0A0E0DNK1, A0A0E0DQP1, A0A0E0DUM9, A0A0E0DW15, A0A0E0DW19, A0A0E0DWJ5, A0A0E0E028, A0A0E0E0C9, A0A0E0E1R5, A0A0E0EE27, A0A0E0EFW4, A0A0E0ELL0, A0A0E0ETU7, A0A0E0EXM2, A0A0E0F108, A0A0E0F2K7, A0A0E0F984, A0A0E0F9J5, A0A0E0F9L1, A0A0E0FC49, A0A0E0FC58, A0A0E0FCM7
Mixed, incl. Cytochrome b561/ferric reductase transmembrane, and Mitochondrial ribosome: A0A0E0C110, A0A0E0C2T5, A0A0E0C4K8, A0A0E0C5R5, A0A0E0C642, A0A0E0C8X4, A0A0E0CBJ3, A0A0E0CEC8, A0A0E0CJ98, A0A0E0CVS6, A0A0E0CWK5, A0A0E0CYR0, A0A0E0D4W3, A0A0E0D6C4, A0A0E0D9N3, A0A0E0DCF0, A0A0E0DCF3, A0A0E0DEB5, A0A0E0DF52, A0A0E0DFN9, A0A0E0DKK1, A0A0E0DL45, A0A0E0DLF2, A0A0E0DLX5, A0A0E0DNK1, A0A0E0DUM9, A0A0E0DW15, A0A0E0DW19, A0A0E0DWJ5, A0A0E0E028, A0A0E0E0C9, A0A0E0E1R5, A0A0E0EE27, A0A0E0EFW4, A0A0E0ELL0, A0A0E0ETU7, A0A0E0EXM2, A0A0E0F108, A0A0E0F2K7, A0A0E0F984, A0A0E0F9J5, A0A0E0FC49, A0A0E0FC58, A0A0E0FCM7
Mixed, incl. Cytochrome b561/ferric reductase transmembrane, and Mitochondrial ribosome: A0A0E0C110, A0A0E0C2T5, A0A0E0C4K8, A0A0E0C5R5, A0A0E0C642, A0A0E0C8X4, A0A0E0CBJ3, A0A0E0CEC8, A0A0E0CJ98, A0A0E0CVS6, A0A0E0CWK5, A0A0E0CYR0, A0A0E0D4W3, A0A0E0D6C4, A0A0E0D9N3, A0A0E0DCF0, A0A0E0DCF3, A0A0E0DEB5, A0A0E0DFN9, A0A0E0DKK1, A0A0E0DL45, A0A0E0DLF2, A0A0E0DNK1, A0A0E0DUM9, A0A0E0DWJ5, A0A0E0E028, A0A0E0E0C9, A0A0E0E1R5, A0A0E0EFW4, A0A0E0ELL0, A0A0E0ETU7, A0A0E0EXM2, A0A0E0F108, A0A0E0F2K7, A0A0E0F984, A0A0E0F9J5, A0A0E0FC49, A0A0E0FC58, A0A0E0FCM7
Mixed, incl. Mitochondrial ribosome, and Cytochrome b561/ferric reductase transmembrane: A0A0E0C110, A0A0E0C2T5, A0A0E0C4K8, A0A0E0C642, A0A0E0C8X4, A0A0E0CEC8, A0A0E0CJ98, A0A0E0CVS6, A0A0E0CYR0, A0A0E0D4W3, A0A0E0D6C4, A0A0E0D9N3, A0A0E0DCF0, A0A0E0DCF3, A0A0E0DEB5, A0A0E0DFN9, A0A0E0DL45, A0A0E0DLF2, A0A0E0DNK1, A0A0E0DUM9, A0A0E0DWJ5, A0A0E0E028, A0A0E0E1R5, A0A0E0EFW4, A0A0E0ELL0, A0A0E0ETU7, A0A0E0EXM2, A0A0E0F108, A0A0E0F2K7, A0A0E0F984, A0A0E0F9J5, A0A0E0FC49, A0A0E0FC58, A0A0E0FCM7
Mixed, incl. Mitochondrial ribosome, and Ribosomal protein MRP10, mitochondrial: A0A0E0C110, A0A0E0C2T5, A0A0E0C4K8, A0A0E0C8X4, A0A0E0CEC8, A0A0E0CJ98, A0A0E0CVS6, A0A0E0CYR0, A0A0E0D4W3, A0A0E0D9N3, A0A0E0DCF0, A0A0E0DCF3, A0A0E0DEB5, A0A0E0DL45, A0A0E0DLF2, A0A0E0DWJ5, A0A0E0E028, A0A0E0E1R5, A0A0E0EFW4, A0A0E0ELL0, A0A0E0ETU7, A0A0E0EXM2, A0A0E0F108, A0A0E0F2K7, A0A0E0F984, A0A0E0F9J5, A0A0E0FC49, A0A0E0FC58, A0A0E0FCM7
Mixed, incl. Mitochondrial ribosome, and Ribosomal protein L35: A0A0E0C110, A0A0E0C2T5, A0A0E0C4K8, A0A0E0C8X4, A0A0E0CJ98, A0A0E0CVS6, A0A0E0CYR0, A0A0E0D4W3, A0A0E0D9N3, A0A0E0DCF0, A0A0E0DCF3, A0A0E0DL45, A0A0E0DLF2, A0A0E0DWJ5, A0A0E0E028, A0A0E0E1R5, A0A0E0EFW4, A0A0E0F108, A0A0E0F2K7, A0A0E0F984, A0A0E0F9J5, A0A0E0FC49, A0A0E0FC58, A0A0E0FCM7
